DUMP biosynthesis in Plasmodium ovale wallikeri

Class: Pyrimidine metabolism. Proteins placed by automatic annotation (unreviewed entries).

Sub-pathway: dUMP from dCTP (dUTP route)
Step 2 of 2: dUTP diphosphatase (EC 3.6.1.23). Genes: POVWA1_029070 (A0A1A8YWA8)
  dUTP + H2O = dUMP + diphosphate + H(+) [RHEA:10248]
